Viral life cycle - HIV-1 - Flavobacterium dauae
KEGG pathway fda03250
Organism: Flavobacterium dauae (Prokaryotes > Bacteria > Bacteroidota > Flavobacterium)
Derived from the reference map by orthology, which does not show that the pathway is active here.
Class: Genetic Information Processing > Information processing in viruses

Genes:
NU10_05025: peptidylprolyl isomerase [K03767; EC 5.2.1.8]
